Organism: Dioscorea rotundata
Source: DrotundataCyc enzyme list, placed on PMN pathways by enzyme name (computationally predicted pathway/genome database)

Steps:
1. GTP + 2 hydroxyl radical => 8-oxo-GTP + H2O (spontaneous)
2. 8-oxo-GTP + H2O => H+ + 8-oxo-GMP + diphosphate (EC 3.6.1.55)
   no enzyme is linked to this step in the database
3. dGTP + 2 hydroxyl radical => 8-oxo-dGTP + H2O (spontaneous)
4. 8-oxo-dGTP + H2O => H+ + 8-oxo-dGMP + diphosphate (EC 3.6.1.55)
   enzyme: 8-oxo-dGTP diphosphatase, encoded by DRNTG_32524, DRNTG_05258

Genes (2): DRNTG_32524, DRNTG_05258

The pathway described above is: oxidized GTP and dGTP detoxification

Identifier: PWY-6502
Synonyms: oxidized GTP and dGTP detoxification I; oxidized guanosine triphosphate and deoxyguanosine triphosphate detoxification I; 8-oxo-7,8-dihydro-guanosine-triphosphate and 8-oxo-7,8-dihydro-deoxyguanosine-triphosphate I
Pathway class: Metabolic Clusters; 8-oxo-GTP and 8-oxo-dGTP Detoxification
Evidence in the reference record: experimental

Summary (from the reference record of this pathway):
General background Maintenance of genomic and transcriptomic integrity is a vital goal of all organisms. Cells are often subjected to reactive oxygen species (ROS), such as hydroxyl radical, that can arise from due to oxidative stress, ionizing radiation, and certain aspects of normal cellular metabolism. These ROS can modify nucletide bases and cause problems during DNA replication and RNA transcription. This damage can occur on free nucleotides or in the context of DNA or RNA macromolecules. Organisms have evolved several strategies for trying to combat the damage that can be caused by oxidative stress, including this pathway that is involved in eliminating a source of potentially mutagenic nucleotides before they can be used for DNA replication or mRNA transcription. Oxidation of the free GTP and dGTP can occur spontaneously in cells when a hydroxyl radical attacks the C8 position of the purine base guanine [PMID 16863995]. If the 8-oxo-7,8-dihydro-2'-dGTP is incorporated into DNA, it can mispair with a C or an A and lead to G:C ->T:A or A:T -> C:G transversions respectively, although the A:T to C:G transversion seems to be more common in vivo ([PMID 1309939]). Similarly, an 8-oxo-7,8-dihydro-2'-GTP can be incorrectly incorporated opposite an adenosine residue during RNA transcription [PMID 17804481]. To prevent these errors, a Nudix hydrolase acts to remove a pyrophophate group from the oxidized nucelotides, thus, rendering them incompetent for incorporation into DNA or RNA. It is important to note that there is evidence from humans that 8-oxo-7,8-dihydro-2'-dGMP cannot be re-phosphorylated by the guanylate kinase enzyme [PMID 7819228]. Oxidized (d)GTP appears to be a potentially major source of genetic lesions. Both mutant E.coli and eukaryotes show marked increases in DNA and RNA errors when this pathway is blocked. And the errors caused by the failure of this pathway may be linked to cancer and other DNA-damage related diseases [PMID 1309939, 17804481]. About this pathway The ROS-induced steps shown in this pathway occur spontaneously. The subsequent de-toxification of the damaged free nucleotides is carried out by the members of the Nudix family of hydrolases. MutT from E.coli was the first characterized protein shown to have this protective pyrophosphatase activity [PMID 9311918]. Homologs of this protein have been functionally characterized in species as distantly related as humans [PMID 1332067], the yeast S. cerevisiae [PMID 15475388], and Arabidopsis plants [PMID 15878881, 17804481] suggesting that this is a widely conserved pathway for preventing genomic and transcriptomic errors in the presence of ROS. In humans, 8-oxo-dGMP is further degraded to 8-oxo-deoxyguanosine which can exit through the cell membrane, and end up in the urine where it is used as a diagnostic measurement of oxidative stress [PMID 7819228]. It is unclear what downstream steps are used to remove or recycle 8-oxo-GMP or 8-oxo-dGMP in other organisms.
